A KEGG organism pathway
Organism: Acetobacter vaccinii (Prokaryotes > Bacteria > Alphaproteobacteria > Acetobacter)
Genes are placed on KEGG's reference pathway by orthology. The organism may not use every step.
Only part of this genome's gene assignments is listed here.

## Reactions
  Squalene <=> Diploptene (R07322, EC 5.4.99.17). Catalysed by squalene-hopene/tetraprenyl-beta-curcumene cyclase: shc (FLP30_07000).
  Squalene => Diplopterol. Squalene + H2O <=> Diplopterol (R07323, EC 4.2.1.129). Catalysed by squalene-hopene/tetraprenyl-beta-curcumene cyclase: shc.

The pathway described above: Sesquiterpenoid and triterpenoid biosynthesis - Acetobacter vaccinii
KEGG pathway acek00909
Class: Metabolism > Metabolism of terpenoids and polyketides

Sesquiterpenoids (C15 terpenoids) are a group of terpenoids consisting of three isoprene units. They are derive from farnesyl diphosphate (FPP) and can be cyclized to produce various skeletal structures. Sesquiterpenoid biosynthesis begins with the loss of diphosphate from FPP under the action of sesquiterpene synthesis enzymes, generating an allylic cation that is highly susceptible to intramolecular attacks. Cyclization of the farnesyl cation may take place onto either of the remaining double bonds with the result that 6-, 10-, or 11-membered rings may be formed. Many sesquiterpenoids have been isolated from plants, fungi, marine organisms, and Streptomyces species. This map shows a few examples of acyclic and cyclic sesquiterpenoids.
